A KEGG organism pathway
Organism: Propithecus coquereli (Coquerel's sifaka) (Eukaryotes > Animals > Mammals > Primates)
Derived from the reference map by orthology, which does not show that the pathway is active here.

[Interactions and regulation (reference wiring, genes placed by orthology)]
EGF group (EGF, PDGFA, PDGFB, PDGFC, 105822163 [PDGFC_D], 105822164 [PDGFC_D]) activates EGFR/PDGFRA/PDGFRB.
EGFR/PDGFRA/PDGFRB activates GRB2 and PIK3CA group (PIK3CA, PIK3CD, PIK3CB, PIK3R3, PIK3R2, PIK3R1).
GRB2 activates SOS1/SOS2.
SOS1/SOS2 activates HRAS/KRAS/NRAS.
HRAS/KRAS/NRAS activates RAF1 and RALGDS.
HRAS/KRAS/NRAS indirectly activates PLD1/PLD2 and PLCG1.
RAF1 indirectly activates PLD1/PLD2 and CHKB/CHKA.
RAF1 activates MAP2K1/MAP2K2 by phosphorylation.
MAP2K1/MAP2K2 activates MAPK1/MAPK3 by phosphorylation.
MAPK1/MAPK3 inhibits PCYT1A/PCYT1B by phosphorylation.
MAPK1/MAPK3 induces expression of PLA2G4A group (PLA2G4A, PLA2G4B, PLA2G4E, PLA2G4D, PLA2G4F).
RALGDS activates MAPK10/MAPK9/105815999 [JNK].
RALGDS indirectly activates PLD1/PLD2 and CHKB/CHKA.
MAPK10/MAPK9/105815999 [JNK] inhibits PCYT1A/PCYT1B by phosphorylation.
MAPK10/MAPK9/105815999 [JNK] induces expression of PLA2G4A group.
PIK3CA group activates Phosphatidylinositol-3,4,5-trisphosphate.
PIK3CA group indirectly activates CHKB/CHKA and PLD1/PLD2.
Phosphatidylinositol-3,4,5-trisphosphate activates PDPK1.
PDPK1 activates AKT3/AKT1/AKT2.
AKT3/AKT1/AKT2 inhibits TSC1/TSC2 by phosphorylation.
RHEB activates MTOR.
MTOR activates RPS6KB1/RPS6KB2 by phosphorylation.
MTOR inhibits EIF4EBP1 by phosphorylation.
SP1 indirectly activates SLC5A7 group (SLC5A7, SLC44A2, SLC44A4, SLC44A5, SLC44A3, SLC22A1, SLC22A2, SLC22A3, SLC22A4, SLC22A5).
HIF1A indirectly activates CHKB/CHKA.
Phosphatidate activates RAF1, MTOR, PIP5K1B/PIP5K1C/PIP5K1A and RAC1/RAC2/RAC3.
RAC1/RAC2/RAC3 indirectly activates WASF1/WASF2/WASF3.
PIP5K1B/PIP5K1C/PIP5K1A indirectly activates WAS.
JUN/FOS indirectly activates CHKB/CHKA.
SP1 indirectly activates PLD1/PLD2.
SP1 indirectly activates PCYT1A/PCYT1B.
Diacylglycerol activates PRKCA/PRKCB/PRKCG.

[Genes]
PIP5K1B (105808062): phosphatidylinositol 4-phosphate 5-kinase type-1 beta isoform X1 [K00889; EC 2.7.1.68]
PIP5K1C (105811876): phosphatidylinositol 4-phosphate 5-kinase type-1 gamma [K00889; EC 2.7.1.68]
PIP5K1A (105821914): phosphatidylinositol 4-phosphate 5-kinase type-1 alpha isoform X1 [K00889; EC 2.7.1.68]
DGKG (105807120): diacylglycerol kinase gamma isoform X1 [K00901; EC 2.7.1.107]
DGKI (105808998): diacylglycerol kinase iota [K00901; EC 2.7.1.107]
DGKK (105810813): diacylglycerol kinase kappa [K00901; EC 2.7.1.107]
DGKZ (105811084): diacylglycerol kinase zeta isoform X1 [K00901; EC 2.7.1.107]
DGKH (105813496): diacylglycerol kinase eta [K00901; EC 2.7.1.107]
DGKA (105817291): diacylglycerol kinase alpha [K00901; EC 2.7.1.107]
DGKB (105820369): diacylglycerol kinase beta [K00901; EC 2.7.1.107]
DGKD (105822362): diacylglycerol kinase delta [K00901; EC 2.7.1.107]
DGKQ (105825794): diacylglycerol kinase theta isoform X1 [K00901; EC 2.7.1.107]
PIK3CA (105806240): LOW QUALITY PROTEIN: phosphatidylinositol 4,5-bisphosphate 3-kinase catalytic subunit alpha isoform [K00922; EC 2.7.1.153]
PIK3CD (105824997): phosphatidylinositol 4,5-bisphosphate 3-kinase catalytic subunit delta isoform [K00922; EC 2.7.1.153]
PIK3CB (105826540): phosphatidylinositol 4,5-bisphosphate 3-kinase catalytic subunit beta isoform [K00922; EC 2.7.1.153]
PCYT1A (105808100): choline-phosphate cytidylyltransferase A [K00968; EC 2.7.7.15]
PCYT1B (105819982): choline-phosphate cytidylyltransferase B [K00968; EC 2.7.7.15]
CHPT1 (105815131): cholinephosphotransferase 1 [K00994; EC 2.7.8.2]
PLPP3 (105806336): lipid phosphate phosphohydrolase 3 [K01080; EC 3.1.3.4, 3.1.3.113, 3.1.3.114, 3.1.3.115]
PLPP2 (105811303): lipid phosphate phosphohydrolase 2 isoform X1 [K01080; EC 3.1.3.4, 3.1.3.113, 3.1.3.114, 3.1.3.115]
PLPP1 (105819121): lipid phosphate phosphohydrolase 1 isoform X1 [K01080; EC 3.1.3.4, 3.1.3.113, 3.1.3.114, 3.1.3.115]
PLD1 (105806976): phospholipase D1 isoform X1 [K01115; EC 3.1.4.4]
PLD2 (105822882): phospholipase D2 isoform X1 [K01115; EC 3.1.4.4]
PLCG1 (105816581): 1-phosphatidylinositol 4,5-bisphosphate phosphodiesterase gamma-1 isoform X1 [K01116; EC 3.1.4.11]
PIK3R3 (105814042): phosphatidylinositol 3-kinase regulatory subunit gamma [K02649]
PIK3R2 (105818191): phosphatidylinositol 3-kinase regulatory subunit beta [K02649]
PIK3R1 (105826612): phosphatidylinositol 3-kinase regulatory subunit alpha isoform X1 [K02649]
PRKCA (105820421): protein kinase C alpha type [K02677; EC 2.7.11.13]
HRAS (105816561): GTPase HRas isoform X1 [K02833]
SOS1 (105818006): son of sevenless homolog 1 [K03099]
SOS2 (105825853): son of sevenless homolog 2 [K03099]
EGF (105818935): pro-epidermal growth factor [K04357]
PDGFA (105806045): platelet-derived growth factor subunit A isoform X1 [K04359]
EGFR (105813943): epidermal growth factor receptor isoform X1 [K04361; EC 2.7.10.1]
PDGFRA (105807665): platelet-derived growth factor receptor alpha [K04363; EC 2.7.10.1]
GRB2 (105824793): growth factor receptor-bound protein 2 [K04364]
RAF1 (105819002): RAF proto-oncogene serine/threonine-protein kinase isoform X1 [K04366; EC 2.7.11.1]
MAP2K1 (105810783): dual specificity mitogen-activated protein kinase kinase 1 [K04368; EC 2.7.12.2]
MAP2K2 (105811965): dual specificity mitogen-activated protein kinase kinase 2 [K04369; EC 2.7.12.2]
MAPK1 (105810199): mitogen-activated protein kinase 1 [K04371; EC 2.7.11.24]
MAPK3 (105823104): mitogen-activated protein kinase 3 [K04371; EC 2.7.11.24]
FOS (105819831): proto-oncogene c-Fos [K04379]
RAC1 (105805988): ras-related C3 botulinum toxin substrate 1 isoform X1 [K04392]
MAPK10 (105812700): mitogen-activated protein kinase 10 isoform X1 [K04440; EC 2.7.11.24]
105815999: mitogen-activated protein kinase 8 [K04440; EC 2.7.11.24]
MAPK9 (105823643): mitogen-activated protein kinase 9 isoform X1 [K04440; EC 2.7.11.24]
JUN (105806347): transcription factor AP-1 [K04448]
AKT3 (105810397): RAC-gamma serine/threonine-protein kinase isoform X1 [K04456; EC 2.7.11.1]
AKT1 (105812606): RAC-alpha serine/threonine-protein kinase [K04456; EC 2.7.11.1]
AKT2 (105820591): RAC-beta serine/threonine-protein kinase [K04456; EC 2.7.11.1]
SP1 (105818043): transcription factor Sp1 isoform X1 [K04684]
RPS6KB1 (105813657): ribosomal protein S6 kinase beta-1 [K04688; EC 2.7.11.1]
RPS6KB2 (105827360): ribosomal protein S6 kinase beta-2 [K04688; EC 2.7.11.1]
PDGFRB (105821582): platelet-derived growth factor receptor beta [K05089; EC 2.7.10.1]
PDGFC (105817331): platelet-derived growth factor C isoform X1 [K05450]
105822163: platelet derived growth factor C/D [K05450]
105822164: platelet derived growth factor C/D [K05450]
WAS (105816786): wiskott-Aldrich syndrome protein [K05747]
WASF2 (105811709): wiskott-Aldrich syndrome protein family member 2 [K05748]
WASF1 (105815926): wiskott-Aldrich syndrome protein family member 1 [K05753]
WASF3 (105822632): wiskott-Aldrich syndrome protein family member 3 [K06083]
105812782: acyl-protein thioesterase 1-like isoform X1 [K06128; EC 3.1.1.5]
LYPLA1 (105824085): acyl-protein thioesterase 1 isoform X1 [K06128; EC 3.1.1.5]
PDPK1 (105813132): 3-phosphoinositide-dependent protein kinase 1 [K06276; EC 2.7.11.1]
MTOR (105824883): serine/threonine-protein kinase mTOR [K07203; EC 2.7.11.1]
EIF4EBP1 (105815840): eukaryotic translation initiation factor 4E-binding protein 1 [K07205]
TSC1 (105806636): hamartin [K07206]
TSC2 (105813061): tuberin isoform X1 [K07207]
RHEB (105824616): GTP-binding protein Rheb [K07208]
KRAS (105807545): GTPase KRas [K07827]
NRAS (105810591): GTPase NRas [K07828]
RAC2 (105805204): ras-related C3 botulinum toxin substrate 2 [K07860]
RAC3 (105820016): ras-related C3 botulinum toxin substrate 3 [K07861]
SLC22A1 (105812405): MFS transporter, OCT family, solute carrier family 22 (organic cation transporter), member 1 [K08198]
SLC22A2 (105812380): MFS transporter, OCT family, solute carrier family 22 (organic cation transporter), member 2 [K08199]
SLC22A3 (105812370): MFS transporter, OCT family, solute carrier family 22 (organic cation transporter), member 3 [K08200]
SLC22A4 (105821012): MFS transporter, OCT family, solute carrier family 22 (organic cation transporter), member 4/5/21 [K08202]
SLC22A5 (105821016): MFS transporter, OCT family, solute carrier family 22 (organic cation transporter), member 4/5/21 [K08202]
HIF1A (105819837): hypoxia-inducible factor 1-alpha isoform X1 [K08268]
RALGDS (105806629): ral guanine nucleotide dissociation stimulator isoform X1 [K08732]
CHKB (105813941): choline/ethanolamine kinase isoform X1 [K14156; EC 2.7.1.32, 2.7.1.82]
CHKA (105827454): choline kinase alpha [K14156; EC 2.7.1.32, 2.7.1.82]
SLC5A7 (105826308): solute carrier family 5 (high affinity choline transporter), member 7 [K14387]
SLC44A3 (105823848): solute carrier family 44 (choline transporter-like protein), member 3 [K15282]
SLC44A2 (105807820): choline transporter-like protein 2 isoform X1 [K15377]
SLC44A4 (105817843): choline transporter-like protein 4 [K15377]
SLC44A5 (105823793): choline transporter-like protein 5 [K15377]
PLA2G4A (105813188): cytosolic phospholipase A2 isoform X1 [K16342; EC 3.1.1.4]
PLA2G4B (105814232): cytosolic phospholipase A2 beta [K16342; EC 3.1.1.4]
PLA2G4E (105814234): cytosolic phospholipase A2 epsilon [K16342; EC 3.1.1.4]
PLA2G4D (105814235): cytosolic phospholipase A2 delta [K16342; EC 3.1.1.4]
PLA2G4F (105814236): cytosolic phospholipase A2 zeta [K16342; EC 3.1.1.4]
PDGFB (105805188): platelet-derived growth factor subunit B [K17386]
GPCPD1 (105806173): glycerophosphocholine phosphodiesterase GPCPD1 [K18695; EC 3.1.4.2]
PRKCB (105810946): protein kinase C beta type isoform X1 [K19662; EC 2.7.11.13]
PRKCG (105809569): protein kinase C gamma type [K19663; EC 2.7.11.13]

This pathway is Choline metabolism in cancer - Propithecus coquereli (Coquerel's sifaka).
KEGG pathway pcoq05231
Class: Human Diseases > Cancer: overview
